Pathway: Measles - Prionailurus bengalensis (leopard cat)
KEGG pathway pbg05162
Organism: Prionailurus bengalensis (leopard cat) (Eukaryotes > Animals > Mammals > Carnivora)
The steps and any description are KEGG's general ones. This genome's genes are matched to them by orthology.
Class: Human Diseases > Infectious disease: viral

[Interactions and regulation (reference wiring, genes placed by orthology)]
  122475742 [CD46]/122475747 [CD46] binds MSN.
  RIGI activates MAVS.
  MAVS activates TRAF3 and CHUK/IKBKB/IKBKG.
  TRAF3 activates the complex of IKBKE + TBK1.
  The complex of IKBKE + TBK1 activates IRF3 by phosphorylation.
  IRF3 induces expression of 122474263 [IFNA] group (122474263 [IFNA], 122474291 [IFNA], 122474324 [IFNA], 122474333 [IFNA], 122474338 [IFNA], 122475087 [IFNA]) and IFNB1.
  CHUK/IKBKB/IKBKG activates NFKBIB/NFKBIA.
  IFIH1 activates MAVS.
  NFKB1/RELA induces expression of 122474263 [IFNA] group and IFNB1.
  TLR2/TLR4 activates MYD88.
  MYD88 activates IRAK1/IRAK4.
  IRAK1/IRAK4 activates TRAF6.
  TRAF6 activates the complex of MAP3K7 + TAB2.
  The complex of MAP3K7 + TAB2 activates CHUK/IKBKB/IKBKG by phosphorylation.
  The complex of MAP3K7 + TAB2 indirectly activates MAPK10/MAPK9/MAPK8.
  MAPK10/MAPK9/MAPK8 activates JUN/FOS.
  JUN/FOS induces expression of IL1A/IL1B, IL6 and IL12A/IL12B.
  TLR7/TLR9 activates MYD88.
  IRAK1/IRAK4 activates IRF7.
  IRF7 induces expression of 122474263 [IFNA] group and IFNB1.
  IFNB1 group (IFNB1, 122474263 [IFNA], 122474291 [IFNA], 122474324 [IFNA], 122474333 [IFNA], 122474338 [IFNA], 122475087 [IFNA]) activates IFNAR1/IFNAR2.
  IFNAR1/IFNAR2 binds JAK1/TYK2.
  JAK1/TYK2 activates STAT1/STAT2 by phosphorylation.
  STAT1/STAT2 binds IRF9.
  IRF9 induces expression of OAS3/122470243 [OAS], ADAR, MX1 and EIF2AK2.
  RACK1 binds IFNAR1/IFNAR2 and STAT1/STAT2.
  TNFAIP3 inhibits TRAF6.
  NFKB1/RELA induces expression of IL1A/IL1B, IL6 and IL12A/IL12B.
  EIF2AK2 phosphorylates EIF2S1.
  FASLG activates FAS.
  FAS activates FADD.
  FADD activates CASP8.
  CASP8 activates CASP3 and BID.
  BID activates BAX and BAK1.
  RCHY1 inhibits TP53 by ubiquitination.
  TP73 induces expression of BBC3.
  TRADD activates FADD.
  BAD inhibits BCL2 and BCL2L1.
  BCL2 inhibits BAX and BAK1.
  122473077 [CYC] group (122473077 [CYC], 122479500 [CYC], 122488013 [CYC], 122491714 [CYC]) activates CASP9.
  CASP9 activates CASP3.
  APAF1 activates CASP9.
  CDKN1B inhibits the complex of CCND1 group (CCND1, CCND2, CCND3, CCNE1, CCNE2) + CDK4/CDK6/CDK2.
  IL2 activates IL2RA/IL2RB/IL2RG.
  IL2RA/IL2RB/IL2RG binds JAK1/JAK3.
  JAK1/JAK3 activates STAT3/STAT5B/122485600 [STAT5A] by phosphorylation.
  CD28 indirectly activates PIK3R3 group (PIK3R3, PIK3R2, PIK3R1, PIK3CD, PIK3CA, PIK3CB).
  PIK3R3 group activates Phosphatidylinositol-3,4,5-trisphosphate.
  Phosphatidylinositol-3,4,5-trisphosphate activates AKT1/AKT3/AKT2.
  AKT1/AKT3/AKT2 inhibits GSK3B by phosphorylation.
  CBLB inhibits PIK3R3 group by ubiquitination.
  SLAMF1 inhibits and represses expression of IL12A/IL12B.
  122475591 [FCGR2B] inhibits and represses expression of IL12A/IL12B.

[Genes]
  PIK3CD (122482064): phosphatidylinositol 4,5-bisphosphate 3-kinase catalytic subunit delta isoform isoform X1 [K00922; EC 2.7.1.153]
  PIK3CA (122491710): phosphatidylinositol 4,5-bisphosphate 3-kinase catalytic subunit alpha isoform [K00922; EC 2.7.1.153]
  PIK3CB (122491934): LOW QUALITY PROTEIN: phosphatidylinositol 4,5-bisphosphate 3-kinase catalytic subunit beta isoform [K00922; EC 2.7.1.153]
  APAF1 (122472567): apoptotic protease-activating factor 1 isoform X1 [K02084]
  CDK4 (122473830): cyclin-dependent kinase 4 isoform X1 [K02089; EC 2.7.11.22]
  CDK6 (122487880): cyclin-dependent kinase 6 [K02091; EC 2.7.11.22]
  BAD (122483950): bcl2-associated agonist of cell death [K02158]
  BAX (122494846): apoptosis regulator BAX isoform X1 [K02159]
  BCL2 (122470833): apoptosis regulator Bcl-2 [K02161]
  CASP3 (122470647): caspase-3 isoform X1 [K02187; EC 3.4.22.56]
  CDK2 (122473734): cyclin-dependent kinase 2 isoform X1 [K02206; EC 2.7.11.22]
  FADD (122484102): FAS-associated death domain protein [K02373]
  NFKB1 (122478010): nuclear factor NF-kappa-B p105 subunit isoform X1 [K02580]
  NFKBIB (122494083): NF-kappa-B inhibitor beta isoform X1 [K02581]
  PIK3R3 (122480440): phosphatidylinositol 3-kinase regulatory subunit gamma [K02649]
  PIK3R2 (122487093): phosphatidylinositol 3-kinase regulatory subunit beta [K02649]
  PIK3R1 (122489641): phosphatidylinositol 3-kinase regulatory subunit alpha isoform X1 [K02649]
  GSK3B (122491479): glycogen synthase kinase-3 beta isoform X1 [K03083; EC 2.7.11.26]
  CSNK2A2 (122494271): casein kinase II subunit alpha' isoform X1 [K03097; EC 2.7.11.1]
  CSNK2A1 (122496437): casein kinase II subunit alpha [K03097; EC 2.7.11.1]
  CSNK2B (122478232): casein kinase II subunit beta [K03115]
  TRADD (122494374): tumor necrosis factor receptor type 1-associated DEATH domain protein [K03171]
  TRAF3 (122469573): TNF receptor-associated factor 3 isoform X1 [K03174]
  TRAF6 (122483712): TNF receptor-associated factor 6 [K03175; EC 2.3.2.27]
  EIF2S1 (122469240): translation initiation factor 2 subunit 1 [K03237]
  EIF3H (122495734): translation initiation factor 3 subunit H [K03247]
  122476339: LOW QUALITY PROTEIN: heat shock cognate 71 kDa protein-like [K03283]
  122478299: heat shock 70 kDa protein 1 [K03283]
  122478300: heat shock 70 kDa protein 1-like [K03283]
  HSPA8 (122483090): heat shock cognate 71 kDa protein isoform X1 [K03283]
  122475742: membrane cofactor protein-like [K04007]
  122475747: membrane cofactor protein-like isoform X1 [K04007]
  FOS (122469346): proto-oncogene c-Fos [K04379]
  IL1A (122497170): interleukin-1 alpha [K04383]
  FASLG (122476073): tumor necrosis factor ligand superfamily member 6 [K04389]
  FAS (122492668): tumor necrosis factor receptor superfamily member 6 isoform X1 [K04390]
  CASP8 (122481641): caspase-8 [K04398; EC 3.4.22.61]
  CASP9 (122479964): caspase-9 isoform X1 [K04399; EC 3.4.22.62]
  TAB2 (122490077): TGF-beta-activated kinase 1 and MAP3K7-binding protein 2 [K04404]
  MAP3K7 (122489770): mitogen-activated protein kinase kinase kinase 7 isoform X1 [K04427; EC 2.7.11.25]
  MAPK10 (122478691): mitogen-activated protein kinase 10 isoform X1 [K04440; EC 2.7.11.24]
  MAPK9 (122485896): mitogen-activated protein kinase 9 isoform X1 [K04440; EC 2.7.11.24]
  MAPK8 (122492960): mitogen-activated protein kinase 8 isoform X1 [K04440; EC 2.7.11.24]
  JUN (122480569): transcription factor AP-1 [K04448]
  TP53 (122484900): cellular tumor antigen p53 isoform X1 [K04451]
  AKT1 (122469592): RAC-alpha serine/threonine-protein kinase isoform X1 [K04456; EC 2.7.11.1]
  AKT3 (122476061): RAC-gamma serine/threonine-protein kinase isoform X1 [K04456; EC 2.7.11.1]
  AKT2 (122494042): RAC-beta serine/threonine-protein kinase isoform X1 [K04456; EC 2.7.11.1]
  CHUK (122493134): inhibitor of nuclear factor kappa-B kinase subunit alpha isoform X1 [K04467; EC 2.7.11.10]
  CCND1 (122484101): G1/S-specific cyclin-D1 [K04503]
  IL1B (122497169): interleukin-1 beta [K04519]
  BCL2L1 (122496407): bcl-2-like protein 1 [K04570]
  STAT3 (122485601): signal transducer and activator of transcription 3 isoform X1 [K04692]
  IRF9 (122468927): interferon regulatory factor 9 isoform X1 [K04693]
  BID (122473088): BH3-interacting domain death agonist [K04726]
  MYD88 (122492160): myeloid differentiation primary response protein MyD88 [K04729]
  IRAK1 (122477987): interleukin-1 receptor-associated kinase 1 isoform X1 [K04730; EC 2.7.11.1]
  IRAK4 (122473209): interleukin-1 receptor-associated kinase 4 isoform X1 [K04733; EC 2.7.11.1]
  NFKBIA (122469008): NF-kappa-B inhibitor alpha [K04734]
  RELA (122484468): transcription factor p65 [K04735]
  IL2RA (122472215): interleukin-2 receptor subunit alpha [K05068]
  IL2RB (122472705): LOW QUALITY PROTEIN: interleukin-2 receptor subunit beta [K05069]
  IL2RG (122477318): cytokine receptor common subunit gamma [K05070]
  IFNAR1 (122491222): interferon alpha/beta receptor 1 isoform X1 [K05130]
  IFNAR2 (122491224): interferon alpha/beta receptor 2 isoform X1 [K05131]
  TLR7 (122477209): toll-like receptor 7 [K05404]
  IL6 (122487989): interleukin-6 [K05405]
  IL12A (122491789): interleukin-12 subunit alpha [K05406]
  TBK1 (122473944): serine/threonine-protein kinase TBK1 isoform X1 [K05410; EC 2.7.11.10]
  IRF3 (122493856): interferon regulatory factor 3 isoform X1 [K05411]
  122474263: interferon alpha-like [K05414]
  122474291: interferon alpha-like [K05414]
  122474324: interferon alpha-like [K05414]
  122474333: interferon alpha [K05414]
  122474338: interferon alpha-like [K05414]
  122475087: interferon alpha-2-like [K05414]
  IFNB1 (122474874): interferon beta [K05415]
  IL12B (122493041): interleukin-12 subunit beta [K05425]
  IL2 (122476434): interleukin-2 [K05429]
  MSN (122477384): moesin [K05763]
  CD3D (122483025): T-cell surface glycoprotein CD3 delta chain isoform X1 [K06450]
  CD3E (122483024): T-cell surface glycoprotein CD3 epsilon chain [K06451]
  CD3G (122483026): T-cell surface glycoprotein CD3 gamma chain [K06452]
  CD28 (122481673): T-cell-specific surface glycoprotein CD28 [K06470]
  SLAMF1 (122475717): signaling lymphocytic activation molecule isoform X1 [K06536]
  CD209 (122488624): CD209 antigen [K06563]
  CDKN1B (122473385): cyclin-dependent kinase inhibitor 1B [K06624]
  CCNE1 (122494162): G1/S-specific cyclin-E1 [K06626]
  CCNE2 (122495617): G1/S-specific cyclin-E2 [K06626]
  IKBKB (122472994): inhibitor of nuclear factor kappa-B kinase subunit beta isoform X1 [K07209; EC 2.7.11.10]
  IKBKG (122477442): NF-kappa-B essential modulator isoform X1 [K07210]
  IKBKE (122476520): inhibitor of nuclear factor kappa-B kinase subunit epsilon isoform X1 [K07211; EC 2.7.11.10]
  RAB9A (122477551): ras-related protein Rab-9A [K07899]
  RAB9B (122477003): ras-related protein Rab-9B [K07900]
  122473077: cytochrome c [K08738]
  122479500: cytochrome c [K08738]
  122488013: cytochrome c [K08738]
  122491714: cytochrome c [K08738]
  IRF7 (122484171): interferon regulatory factor 7 isoform X1 [K09447]
  BBC3 (122493878): bcl-2-binding component 3 [K10132]
  RCHY1 (122478787): RING finger and CHY zinc finger domain-containing protein 1 isoform X1 [K10144; EC 2.3.2.27]
  TP73 (122479841): tumor protein p73 isoform X1 [K10148]
  CCND2 (122472689): G1/S-specific cyclin-D2 [K10151]
  CCND3 (122489512): G1/S-specific cyclin-D3 isoform X1 [K10152]
  TLR2 (122475284): toll-like receptor 2 [K10159]
  TLR4 (122475419): toll-like receptor 4 isoform X1 [K10160]
  TLR9 (122487299): toll-like receptor 9 [K10161]
  JAK1 (122480600): tyrosine-protein kinase JAK1 [K11217; EC 2.7.10.2]
  JAK3 (122487079): tyrosine-protein kinase JAK3 [K11218; EC 2.7.10.2]
  TYK2 (122486859): non-receptor tyrosine-protein kinase TYK2 [K11219; EC 2.7.10.2]
  STAT1 (122481579): signal transducer and activator of transcription 1-alpha/beta [K11220]
  STAT2 (122473765): signal transducer and activator of transcription 2 isoform X1 [K11221]
  122485600: signal transducer and activator of transcription 5A isoform X1 [K11223]
  STAT5B (122485599): signal transducer and activator of transcription 5B isoform X1 [K11224]
  TNFAIP3 (122490018): tumor necrosis factor alpha-induced protein 3 [K11859; EC 3.4.19.12]
  122475591: low affinity immunoglobulin gamma Fc region receptor II-like isoform X1 [K12560]
  RIGI (122474753): antiviral innate immune response receptor RIG-I isoform X1 [K12646; EC 5.6.2.6]
  IFIH1 (122481388): interferon-induced helicase C domain-containing protein 1 [K12647; EC 5.6.2.6]
  MAVS (122496522): mitochondrial antiviral-signaling protein [K12648]
  ADAR (122476118): LOW QUALITY PROTEIN: double-stranded RNA-specific adenosine deaminase [K12968; EC 3.5.4.37]
  BAK1 (122489414): bcl-2 homologous antagonist/killer [K14021]
  122470243: 2'-5'-oligoadenylate synthase 1-like [K14216; EC 2.7.7.84]
  OAS3 (122470917): 2'-5'-oligoadenylate synthase 3 [K14216; EC 2.7.7.84]
  RACK1 (122485790): guanine nucleotide-binding protein subunit beta-2-like 1 protein [K14753]
  MX1 (122491151): interferon-induced GTP-binding protein Mx1 [K14754]
  EIF2AK2 (122497263): interferon-induced, double-stranded RNA-activated protein kinase [K16195; EC 2.7.11.1]
  CBLB (122491397): E3 ubiquitin-protein ligase CBL-B isoform X1 [K22517; EC 2.3.2.27]
